Nucleotide Metabolism in Bartonella clarridgeiae 73
Subsystem of EMBL GEMs Bartonella clarridgeiae 73, a genome-scale metabolic model of Bartonella clarridgeiae 73. It holds 3 reactions and 3 genes.
The model file names no subsystems; reactions are grouped by the subsystem or pathway that their identifiers have in BiGG, VMH, KEGG or MetaCyc, so a group may be only a fragment of its pathway.

- AMP + Inorganic triphosphate <=> ADP + Diphosphate in the cytosol. Adenylate kinase (Inorganic triphosphate) (EC 2.7.4.3), encoded by WP_013545231.1.
- ATP + Ammonium + UTP => ADP + CTP + 2 H+ + Phosphate in the cytosol. CTP synthase  NH3 (EC 6.3.4.2), encoded by WP_013544931.1.
- H+ + H2O + 5-Methylcytosine <=> Ammonium + Thymine in the cytosol. 5-Methylcytosine aminohydrolase (EC 3.5.4.1), encoded by WP_013544552.1.

Genes: WP_013545231.1, WP_013544931.1, WP_013544552.1